A6HKL6
Organism: Rattus norvegicus (translated from human by orthology)
Identifier: A6HKL6

Regulation collected from pathway and interaction resources:
1. Ush1c acts on A6HKL6 [DIP, DOMINO, ELM, HINT, HPRD, IntAct, LMPID, PDZBase, SPIKE; PMID 20142502, 12588794, 25502805, 29997244, 33961781, 27173435, 31515488, 32814053, 16713569, 17936325]
2. Binding partners, no direction known: Fam161b [HuRI, IntAct; PMID 32296183]; Myo7a [SPIKE; PMID 15590703]